L-valine degradation in Alteromonas marina

Class: Amino-acid degradation. Proteins placed by automatic annotation (unreviewed entries).

Member: 3-hydroxyisobutyrate dehydrogenase (EC 1.1.1.31). Genes: RJ41_17660 (A0A0B3YVV4)
  3-hydroxy-2-methylpropanoate + NAD(+) = 2-methyl-3-oxopropanoate + NADH + H(+) [RHEA:17681]
